A KEGG organism pathway
Organism: Borrelia miyamotoi CT14D4 (Prokaryotes > Bacteria > Spirochaetota > Borrelia)
Genes are placed on KEGG's reference pathway by orthology. The organism may not use every step.

## Genes
- RJ61_03265: N-acetylmuramoyl-L-alanine amidase [K01448; EC 3.5.1.28]
- RJ61_03055: N-acetylmuramoyl-L-alanine amidase [K01448; EC 3.5.1.28]
- RJ61_00500: serine protease [K04771; EC 3.4.21.107]
- RJ61_03920: protease Do [K04771; EC 3.4.21.107]

The pathway described above: Cationic antimicrobial peptide (CAMP) resistance - Borrelia miyamotoi CT14D4
KEGG pathway bmiy01503
Class: Human Diseases > Drug resistance: antimicrobial

Cationic antimicrobial peptides (CAMPs) play an important role in host defense against microbial infection and are key components of the innate immune response. These are found among all classes of life ranging from prokaryotes to humans. In addition to the natural peptides, thousands of synthetic variants have been produced. CAMPs weaken the integrity of the bacterial inner and outer membranes and subsequently kill bacterial cells. On the other hand, bacteria have developed a number of mechanisms against CAMPs. These resistance mechanisms include decreased affinity to CAMPs by substitution of anionic cell surface constituents with cationic molecules; biosynthesis and crosslinking of cell envelope components; external trapping mechanisms that bind or neutralize the CAMPs by direct secretion of proteins, or the release of CAMPs binding molecules from the host cell surface; membrane efflux pumps; and production of peptidases.
